Thymidylate biosynthesis in Rahnella aceris Y9602

Genome GCF_000187705.1 (Gammaproteobacteria); 5 of 7 orthologous groups present.

- NrdD, Anaerobic ribonucleoside-triphosphate reductase (COG1328; EC 1.1.98.6): RAHAQ_RS02590 (WP_014411578.1, 712 aa)
  a ribonucleoside 5'-triphosphate + formate + H(+) = a 2'-deoxyribonucleoside 5'-triphosphate + CO2 + H2O
- Dcd, dCTP deaminase (COG0717; EC 3.5.4.13): RAHAQ_RS08760 (WP_013575065.1, 193 aa)
  dCTP + H2O + H(+) = dUTP + NH4(+)
- Dut, dUTP pyrophosphatase (dUTPase) (COG0756; EC 3.6.1.23): RAHAQ_RS21745 (WP_013577627.1, 152 aa)
  dUTP + H2O = dUMP + diphosphate + H(+)
- ThyA, Thymidylate synthase (COG0207; EC 2.1.1.45): RAHAQ_RS04180 (WP_013574165.1, 264 aa)
  dUMP + (6R)-5,10-methylene-5,6,7,8-tetrahydrofolate = 7,8-dihydrofolate + dTMP
- Tmk, Thymidylate kinase (COG0125; EC 2.7.4.9): RAHAQ_RS08260 (WP_013574967.1, 205 aa), RAHAQ_RS14610 (WP_013576241.1, 216 aa)
  dTMP + ATP = dTDP + ADP
Not found in this genome: Dut2 (COG4508), ThyX (COG1351)
